Dimethylallyl diphosphate biosynthesis in Aliarcobacter vitoriensis

Class: Isoprenoid biosynthesis. Proteins placed by automatic annotation (unreviewed entries).

Sub-pathway: dimethylallyl diphosphate from (2E)-4-hydroxy-3-methylbutenyl diphosphate
Step 1 of 1: 4-hydroxy-3-methylbut-2-enyl diphosphate reductase (EC 1.17.7.4). Genes: ispH (CRU91_06890, A0A366MRM2)
  dimethylallyl diphosphate + 2 oxidized [2Fe-2S]-[ferredoxin] + H2O = (2E)-4-hydroxy-3-methylbut-2-enyl diphosphate + 2 reduced [2Fe-2S]-[ferredoxin] + 2 H(+) [RHEA:24825]
  isopentenyl diphosphate + 2 oxidized [2Fe-2S]-[ferredoxin] + H2O = (2E)-4-hydroxy-3-methylbut-2-enyl diphosphate + 2 reduced [2Fe-2S]-[ferredoxin] + 2 H(+) [RHEA:24488]
